Organism: Streptomyces nymphaeiformis. Proteins placed by automatic annotation (unreviewed entries).

Sub-pathway: malonyl-CoA from acetyl-CoA
Step 1 of 1: acetyl-CoA carboxytransferase (EC 2.1.3.15). Genes: GGE06_001264 (A0A7W7XAF4)
  N(6)-carboxybiotinyl-L-lysyl-[protein] + acetyl-CoA = N(6)-biotinyl-L-lysyl-[protein] + malonyl-CoA [RHEA:54728]

Pathway: malonyl-CoA biosynthesis (lipid metabolism) in Streptomyces nymphaeiformis.
